Pathway: RNA degradation - Ralstonia insidiosa
KEGG pathway rin03018
Organism: Ralstonia insidiosa (Prokaryotes > Bacteria > Betaproteobacteria > Ralstonia)
Derived from the reference map by orthology, which does not show that the pathway is active here.
Class: Genetic Information Processing > Folding, sorting and degradation

The correct processing, quality control and turnover of cellular RNA molecules are critical to many aspects in the expression of genetic information. In eukaryotes, two major pathways of mRNA decay exist and both pathways are initiated by poly(A) shortening of the mRNA. In the 5' to 3' pathway, this is followed by decapping which then permits the 5' to 3' exonucleolytic degradation of transcripts. In the 3' to 5' pathway, the exosome, a large multisubunit complex, plays a key role. The exosome exists in archaeal cells, too. In bacteria, endoribonuclease E, a key enzyme involved in RNA decay and processing, organizes a protein complex called degradosome. RNase E or R interacts with the phosphate-dependent exoribonuclease polynucleotide phosphorylase, DEAD-box helicases, and additional factors in the RNA-degrading complex.

Genes:
- ACS15_3113: NUDIX domain protein [K08311; EC 3.6.1.-]
- ACS15_2359: ribonuclease, Rne/Rng family domain protein [K08300; EC 3.1.26.12]
- ACS15_1890: phosphopyruvate hydratase [K01689; EC 4.2.1.11]
- ACS15_2272: phosphopyruvate hydratase [K01689; EC 4.2.1.11]
- pnp (ACS15_1096): polyribonucleotide nucleotidyltransferase [K00962; EC 2.7.7.8]
- ACS15_0558: DEAD/DEAH box helicase family protein [K11927; EC 5.6.2.7]
- ACS15_0968: helicase domain protein [K11927; EC 5.6.2.7]
- rnr (ACS15_2137): ribonuclease R [K12573; EC 3.1.13.1]
- ACS15_3391: ATP-dependent DNA helicase RecQ [K03654; EC 5.6.2.4]
- rho (ACS15_2180): transcription termination factor Rho [K03628]
- dnaK (ACS15_2881): chaperone protein DnaK [K04043]
- groL (ACS15_0708): chaperonin GroL [K04077; EC 5.6.1.7]
- hfq (ACS15_2146): RNA chaperone Hfq [K03666]
- ppk1 (ACS15_1298): polyphosphate kinase 1 [K00937; EC 2.7.4.1]
- ppk2 (ACS15_3676): polyphosphate kinase 2 [K22468; EC 2.7.4.34]
- pcnB (ACS15_2873): poly(A) polymerase family protein [K00970; EC 2.7.7.19]
